Organism: Hordeum vulgare subsp. vulgare
Source: BarleyCyc enzyme list, placed on PMN pathways by enzyme name (computationally predicted pathway/genome database)

Reactions in order:
1. 5-amino-1-(5-phospho-β-D-ribosyl)imidazole + CO2 <=> 2 H+ + 5-amino-1-(5-phospho-D-ribosyl)imidazole-4-carboxylate (EC 4.1.1.21)
   enzyme: phosphoribosylaminoimidazole carboxylase, encoded by HORVU.MOREX.r3.3HG0244140
2. ATP + 5-amino-1-(5-phospho-D-ribosyl)imidazole-4-carboxylate + L-aspartate => H+ + ADP + phosphate + 5'-phosphoribosyl-4-(N-succinocarboxamide)-5-aminoimidazole (EC 6.3.2.6)
   enzyme: phosphoribosylaminoimidazole-succinocarboxamide synthase, encoded by HORVU.MOREX.r3.5HG0487850
3. 5'-phosphoribosyl-4-(N-succinocarboxamide)-5-aminoimidazole => fumarate + 5-amino-1-(5-phospho-D-ribosyl)imidazole-4-carboxamide (EC 4.3.2.2)
   enzyme: 5'-phosphoribosyl-4-(N-succinocarboxamide)-5-aminoimidazole lyase, encoded by HORVU.MOREX.r3.4HG0381360
4. an N10-formyltetrahydrofolate + 5-amino-1-(5-phospho-D-ribosyl)imidazole-4-carboxamide => a tetrahydrofolate + 5-formamido-1-(5-phospho-D-ribosyl)-imidazole-4-carboxamide (EC 2.1.2.3)
   enzyme: AICAR transformylase, encoded by HORVU.MOREX.r3.3HG0314390
5. 5-formamido-1-(5-phospho-D-ribosyl)-imidazole-4-carboxamide => IMP + H2O (EC 3.5.4.10)
   enzyme: IMP cyclohydrolase, encoded by HORVU.MOREX.r3.3HG0314390

Genes (4): HORVU.MOREX.r3.3HG0244140, HORVU.MOREX.r3.5HG0487850, HORVU.MOREX.r3.4HG0381360, HORVU.MOREX.r3.3HG0314390

The pathway described above is: inosine-5'-phosphate biosynthesis II

Identifier: PWY-6124
Synonyms: IMP biosynthesis II
Pathway class: Inosine-5'-phosphate Biosynthesis
Part of: superpathway of purine nucleotides de novo biosynthesis I
Linked pathways: 5-amino-1-(5-phospho-β-D-ribosyl)imidazole -> 5-Aminoimidazole Ribonucleotide Biosynthesis
Evidence in the reference record: computational

Summary (from the reference record of this pathway):
Summary from MetaCyc: De novo biosynthesis of purines starts with the synthesis of IMP, which can be converted to all other purines. In the bacterium Escherichia coli IMP is synthesized from 5-amino-1-(5-phospho-β-D-ribosyl)imidazole in 6 steps (see inosine-5'-phosphate biosynthesis I). In eukaryotes the pathway consists of only 5 steps. The difference is in the first two steps, which are replaced in eukaryotes with a single reaction. The first 3 steps of this pathway are catalyzed in the yeast Saccharomyces cerevisiae by individual enzymes, while the last two steps are catalyzed by a single multifunctional enzyme|. Saccharomyces cerevisiae possesses two isozymes of the multifunctional enzyme, encoded by the ADE16 and ADE17 genes. While these isozymes are indistinguishable with respect to activity, cellular location and subunit structure, they do differ in expression levels, and Ade17 is the major isozyme, accounting for approximately 90% activity[PMID 10877846, 9143321].
